Ubiquinone biosynthesis in Xanthomonas albilineans GPE PC73

Class: Cofactor biosynthesis. Proteins placed by automatic annotation (unreviewed entries).

Member: chorismate lyase (EC 4.1.3.40). Genes: albXX (XALc_1522, D2UDF3)
  chorismate = 4-hydroxybenzoate + pyruvate [RHEA:16505]
Member: 4-hydroxybenzoate polyprenyltransferase (EC 2.5.1.39). Genes: ubiA (XALc_0356, D2UB14)
  all-trans-octaprenyl diphosphate + 4-hydroxybenzoate = 4-hydroxy-3-(all-trans-octaprenyl)benzoate + diphosphate [RHEA:27782]
Member: 2-methoxy-6-polyprenyl-1,4-benzoquinol methylase (EC 2.1.1.201); demethylmenaquinone methyltransferase (EC 2.1.1.163). Genes: ubiE (XALc_2571, D2UF89)
  a 2-methoxy-6-(all-trans-polyprenyl)benzene-1,4-diol + S-adenosyl-L-methionine = a 5-methoxy-2-methyl-3-(all-trans-polyprenyl)benzene-1,4-diol + S-adenosyl-L-homocysteine + H(+) [RHEA:28286]
  a 2-demethylmenaquinol + S-adenosyl-L-methionine = a menaquinol + S-adenosyl-L-homocysteine + H(+) [RHEA:42640]
Member: 3-demethylubiquinol 3-O-methyltransferase (EC 2.1.1.64); 2-polyprenyl-6-hydroxyphenol methylase (EC 2.1.1.222). Genes: ubiG (XALc_1919, D2U9X4)
  a 3-demethylubiquinol + S-adenosyl-L-methionine = a ubiquinol + S-adenosyl-L-homocysteine + H(+) [RHEA:44380]
  a 3-(all-trans-polyprenyl)benzene-1,2-diol + S-adenosyl-L-methionine = a 2-methoxy-6-(all-trans-polyprenyl)phenol + S-adenosyl-L-homocysteine + H(+) [RHEA:31411]
Member: 3-demethoxyubiquinol 3-hydroxylase (EC 1.14.99.60). Genes: coq7 (XALc_0289, D2UAZ6)
  a 5-methoxy-2-methyl-3-(all-trans-polyprenyl)benzene-1,4-diol + AH2 + O2 = a 3-demethylubiquinol + A + H2O [RHEA:50908]
Other members. Genes: ubiK (XALc_0360, D2UB17), XALc_2753 (D2UFR9), XALc_2754 (D2UFS0), ubiB (XALc_3066, D2UGN2), ubiJ (XALc_3067, D2UGN3)
